Metabolic network seed_Opt83333_1 of Escherichia coli (strain K12): one group of reactions.

- glyoxylate carboxy-lyase (dimerizing; tartronate-semialdehyde-forming) (rxn00010): H(+) + 2 glyoxylate => CO2 + 2-hydroxy-3-oxopropanoate [cytoplasm]. Genes: peg.503
- 3-dehydro-L-gulonate-6-phosphate carboxy-lyase (rxn04928): 3-dehydro-L-gulonate 6-phosphate + H(+) => L-xylulose 5-phosphate + CO2 [cytoplasm]. Genes: peg.4106
- L-ornithine carboxy-lyase (putrescine-forming) (rxn00470): H(+) + L-ornithine => putrescine + CO2 [cytoplasm]. Genes: peg.2916 or peg.683
- phosphate:oxaloacetate carboxy-lyase (adding phosphate;phosphoenolpyruvate-forming) (rxn00251): CO2 + phosphoenolpyruvate + H2O <=> H(+) + oxaloacetate + phosphate [cytoplasm]. Genes: peg.3876
- N-[(R)-4'-Phosphopantothenoyl]-L-cysteine carboxy-lyase (rxn02341): H(+) + N-[(R)-4-phosphopantothenoyl]-L-cysteine => CO2 + (R)-4'-phosphopantetheine [cytoplasm]. Genes: peg.3575
- ATP:oxaloacetate carboxy-lyase (transphosphorylating;phosphoenolpyruvate-forming) (rxn00247): ATP + oxaloacetate => ADP + CO2 + phosphoenolpyruvate [cytoplasm]. Genes: peg.3338
- (R,R)-tartrate carboxy-lyase (D-glycerate-forming) (rxn01285): H(+) + (2R,3R)-tartrate => (R)-glycerate + CO2 [cytoplasm]. Genes: peg.1783
- L-threonine acetaldehyde-lyase (glycine-forming) (rxn00541): L-threonine <=> glycine + acetaldehyde [cytoplasm]. Genes: peg.856
- Uroporphyrinogen-III carboxy-lyase (rxn02288): 4 CO2 + coproporphyrinogen III <=> 4 H(+) + uroporphyrinogen III [cytoplasm]. Genes: peg.3910
- 1-(5-phospho-D-ribosyl)-5-amino-4-imidazolecarboxylate carboxy-lyase (rxn02938): H(+) + 5-amino-1-(5-phospho-D-ribosyl)imidazole-4-carboxylate => 5-amino-1-(5-phospho-beta-D-ribosyl)imidazole + CO2 [cytoplasm]. Genes: peg.519 and peg.520
- 4-(2-carboxyphenyl)-4-oxobutanoyl-CoA dehydratase (cyclizing) (rxn05024): H(+) + 2-succinylbenzoyl-CoA => 1,4-dihydroxy-2-naphthoyl-CoA + H2O [cytoplasm]. Genes: peg.2236
- Phosphatidylserine decarboxylase (n-C12:0) (rxn09197): CO2 + phosphatidylethanolamine didodecanoyl <=> phosphatidylserine didodecanoyl [cytoplasm]. Genes: peg.4073
- Phosphatidylserine decarboxylase (n-C14:0) (rxn09198): CO2 + phosphatidylethanolamine ditetradecanoyl <=> phosphatidylserine ditetradecanoyl [cytoplasm]. Genes: peg.4073
- Phosphatidylserine decarboxylase (n-C14:1) (rxn09199): CO2 + phosphatidylethanolamine ditetradec-7-enoyl <=> phosphatidylserine ditetradec-7-enoyl [cytoplasm]. Genes: peg.4073
- Phosphatidylserine decarboxylase (n-C16:1) (rxn09201): CO2 + phosphatidylethanolamine dihexadec-9enoyl <=> phosphatidylserine dihexadec-9-enoyl [cytoplasm]. Genes: peg.4073
- Phosphatidylserine decarboxylase (n-C18:1) (rxn09203): CO2 + phosphatidylethanolamine dioctadec-11-enoyl <=> phosphatidylserine dioctadec-11-enoyl [cytoplasm]. Genes: peg.4073
- isoheptadecanoyl-phosphatidylserine decarboxylase (rxn10232): Diisoheptadecanoylphosphatidylserine <=> CO2 + Diisoheptadecanoylphosphatidylethanolamine [cytoplasm]. Genes: peg.4073
- anteisoheptadecanoyl-phosphatidylserine decarboxylase (rxn10233): Dianteisoheptadecanoylphosphatidylserine <=> CO2 + Dianteisoheptadecanoylphosphatidylethanolamine [cytoplasm]. Genes: peg.4073
- isotetradecanoyl-phosphatidylserine decarboxylase (rxn10234): Diisotetradecanoylphosphatidylserine <=> CO2 + Diisotetradecanoylphosphatidylethanolamine [cytoplasm]. Genes: peg.4073
- isopentadecanoyl-phosphatidylserine decarboxylase (rxn10235): Diisopentadecanoylphosphatidylserine <=> CO2 + Diisopentadecanoylphosphatidylethanolamine [cytoplasm]. Genes: peg.4073
- anteisopentadecanoyl-phosphatidylserine decarboxylase (rxn10236): Dianteisopentadecanoylphosphatidylserine <=> CO2 + Dianteisopentadecanoylphosphatidylethanolamine [cytoplasm]. Genes: peg.4073
- isohexadecanoyl-phosphatidylserine decarboxylase (rxn10237): Diisohexadecanoylphosphatidylserine <=> CO2 + Diisohexadecanoylphosphatidylethanolamine [cytoplasm]. Genes: peg.4073
- 1-(2-Carboxyphenylamino)-1-deoxy-D-ribulose-5-phosphate carboxy-lyase(cyclizing) (rxn02507): 1-(2-carboxyphenylamino)-1-deoxy-D-ribulose 5-phosphate + H(+) => CO2 + (1S,2R)-1-C-(indol-3-yl)glycerol 3-phosphate + H2O [cytoplasm]. Genes: peg.1249
- (2S,3R)-3-hydroxybutane-1,2,3-tricarboxylate pyruvate-lyase (succinate-forming) (rxn00289): (2S,3R)-3-hydroxybutane-1,2,3-tricarboxylate <=> pyruvate + succinate [cytoplasm]. Genes: peg.328
- O-Succinylbenzoyl-CoA 1,4-dihydroxy-2-naphthoate-lyase (rxn02898): 2-succinylbenzoyl-CoA => CoA + 1,4-dihydroxy-2-naphthoate [cytoplasm]. Genes: peg.2236
- Phosphatidylserine decarboxylase (n-C16:0) (rxn09200): CO2 + 1,2-dihexadecanoyl-sn-glycero-3-phosphoethanolamine <=> phosphatidylserine dihexadecanoyl [cytoplasm]. Genes: peg.4073
- Phosphatidylserine decarboxylase (n-C18:0) (rxn09202): CO2 + phosphatidylethanolamine dioctadecanoyl <=> phosphatidylserine dioctadecanoyl [cytoplasm]. Genes: peg.4073
- Uroporphyrinogen I carboxy-lyase (rxn03384): coproporphyrinogen I + 4 CO2 <=> 4 H(+) + uroporphyrinogen I [cytoplasm]. Genes: peg.3910
- Sedoheptulose 1,7-bisphosphate D-glyceraldehyde-3-phosphate-lyase (rxn01334): D-erythrose 4-phosphate + dihydroxyacetone phosphate <=> D-sedoheptulose 1,7-bisphosphate [cytoplasm]. Genes: peg.2876
- chorismate pyruvate-lyase (amino-accepting; anthranilate-forming) (rxn00726): chorismate + NH4(+) => anthranilate + H(+) + pyruvate + H2O [cytoplasm]. Genes: peg.1250 and peg.1251
- orotidine-5'-phosphate carboxy-lyase (UMP-forming) (rxn00710): orotidine 5'-phosphate + H(+) => UMP + CO2 [cytoplasm]. Genes: peg.1268
- isocitrate glyoxylate-lyase (succinate-forming) (rxn00336): isocitrate(3-) <=> succinate + glyoxylate [cytoplasm]. Genes: peg.3924
- R03277 (rxn02346): 2-dehydro-3-deoxy-D-glucarate <=> pyruvate + 2-hydroxy-3-oxopropanoate [cytoplasm]. Genes: peg.3071
- 5-Dehydro-4-deoxy-D-glucarate tartronate-semialdehyde-lyase (rxn01990): 5-dehydro-4-deoxy-D-glucarate <=> pyruvate + 2-hydroxy-3-oxopropanoate [cytoplasm]. Genes: peg.3071
- 4-hydroxy-2-oxopentanoate pyruvate-lyase (acetaldehyde-forming) (rxn00540): (S)-4-hydroxy-2-oxopentanoate <=> pyruvate + acetaldehyde [cytoplasm]. Genes: peg.349
- 3-octaprenyl-4-hydroxybenzoate carboxy-lyase (rxn03393): 4-hydroxy-3-(all-trans-octaprenyl)benzoate + H(+) => 2-all-trans-octaprenylphenol + CO2 [cytoplasm]. Genes: peg.3769
- D-fructose-1,6-bisphosphate D-glyceraldehyde-3-phosphate-lyase (glycerone-phosphate-forming) (rxn00786): beta-D-fructose 1,6-bisphosphate <=> D-glyceraldehyde 3-phosphate + dihydroxyacetone phosphate [cytoplasm]. Genes: peg.2876
- D-tagatose 1,6-bisphosphate D-glyceraldehyde-3-phosphate-lyase (glycerone-phosphate-forming) (rxn00787): D-tagatofuranose 1,6-bisphosphate <=> D-glyceraldehyde 3-phosphate + dihydroxyacetone phosphate [cytoplasm]. Genes: peg.2071
- L-tryptophan indole-lyase (deaminating; pyruvate-forming) (rxn00473): L-tryptophan + H2O => pyruvate + NH4(+) + indole [cytoplasm]. Genes: peg.3645
- 4-hydroxy-2-oxoglutarate glyoxylate-lyase (pyruvate-forming) (rxn00328): 4-hydroxy-2-oxoglutarate <=> pyruvate + glyoxylate [cytoplasm]. Genes: peg.1834
- 2-amino-4-hydroxy-6-(D-erythro-1,2,3-trihydroxypropyl)-7,8-dihydropteridine glycolaldehyde-lyase (rxn02504): Dihydroneopterin <=> 6-hydroxymethyl-7,8-dihydropterin + glycolaldehyde [cytoplasm]. Genes: peg.3006
- (1S,2R)-1-C-(indol-3-yl)glycerol 3-phosphate D-glyceraldehyde-3-phosphate-lyase (rxn01682): D-glyceraldehyde 3-phosphate + indole <=> (1S,2R)-1-C-(indol-3-yl)glycerol 3-phosphate [cytoplasm]. Genes: peg.1247 and peg.1248
- 2-dehydro-3-deoxy-D-gluconate-6-phosphate D-glyceraldehyde-3-phosphate-lyase (rxn03884): D-glyceraldehyde 3-phosphate + pyruvate <=> 2-dehydro-3-deoxy-6-phospho-D-gluconate [cytoplasm]. Genes: peg.1834
- 2-dehydro-3-deoxy-D-galactonate-6-phosphate D-glyceraldehyde-3-phosphate-lyase (pyruvate-forming) (rxn00783): D-glyceraldehyde 3-phosphate + pyruvate <=> 2-dehydro-3-deoxy-6-phospho-D-galactonate [cytoplasm]. Genes: peg.3628
- 2-deoxy-D-ribose-5-phosphate acetaldehyde-lyase (D-glyceraldehyde-3-phosphate-forming) (rxn00784): D-glyceraldehyde 3-phosphate + acetaldehyde <=> 2-deoxy-D-ribose 5-phosphate [cytoplasm]. Genes: peg.4289
- L-Fuculose-1-phosphate lactaldehyde-lyase (rxn01620): L-fuculose 1-phosphate <=> (S)-lactaldehyde + dihydroxyacetone phosphate [cytoplasm]. Genes: peg.2756
- L-Rhamnulose-1-phosphate lactaldehyde-lyase (rxn01621): L-rhamnulose 1-phosphate <=> (S)-lactaldehyde + dihydroxyacetone phosphate [cytoplasm]. Genes: peg.3823
- L-lysine carboxy-lyase (cadaverine-forming) (rxn00322): L-lysine + H(+) => CO2 + cadaverine [cytoplasm]. Genes: peg.186 or peg.4043
- S-adenosyl-L-methionine carboxy-lyase [(5-deoxy-5-adenosyl)(3-aminopropyl)methylsulfonium-forming] (rxn00127): S-adenosyl-L-methionine + H(+) => S-adenosyl 3-(methylsulfanyl)propylamine + CO2 [cytoplasm]. Genes: peg.120
- meso-2,6-diaminoheptanedioate carboxy-lyase (L-lysine-forming) (rxn00313): H(+) + meso-2,6-diaminopimelate => L-lysine + CO2 [cytoplasm]. Genes: peg.2791
- D-ribulose 5-phosphate formate-lyase (L-3,4-dihydroxybutan-2-one 4-phosphate-forming) (rxn05040): D-ribulose 5-phosphate => 1-deoxy-L-glycero-tetrulose 4-phosphate + H(+) + formate [cytoplasm]. Genes: peg.1264 and peg.2989
- D-Fructose 1-phosphate D-glyceraldehyde-3-phosphate-lyase (rxn01870): beta-D-fructose 1-phosphate <=> D-glyceraldehyde + dihydroxyacetone phosphate [cytoplasm]. Genes: peg.2876
- L-aspartate 1-carboxy-lyase (beta-alanine-forming) (rxn00346): L-aspartate + H(+) => CO2 + beta-alanine [cytoplasm]. Genes: peg.131
- 2-oxo-4-hydroxy-4-carboxy-5-ureidoimidazoline decarboxylase (rxn04456): (S)-2-oxo-4-hydroxy-4-carboxy-5-ureidoimidazoline + H(+) => CO2 + allantoin [cytoplasm]
- 4-amino-4-deoxychorismate pyruvate-lyase (rxn03841): 4-amino-4-deoxychorismate => H(+) + pyruvate + 4-aminobenzoate [cytoplasm]. Genes: peg.1081
- Chorismate pyruvate-lyase (amino-accepting) (rxn00727): chorismate + L-glutamine => anthranilate + H(+) + pyruvate + L-glutamate [cytoplasm]. Genes: peg.1250 and peg.1251
- L-arginine carboxy-lyase (agmatine-forming) (rxn00405): H(+) + L-arginine => CO2 + agmatine [cytoplasm]. Genes: peg.2889 or peg.4029
- L-glutamate 1-carboxy-lyase (4-aminobutanoate-forming) (rxn00194): H(+) + L-glutamate => CO2 + 4-aminobutanoate [cytoplasm]. Genes: peg.1480 or peg.3450
- chorismate pyruvate-lyase (4-hydroxybenzoate-forming) (rxn00966): chorismate => 4-hydroxybenzoate + pyruvate [cytoplasm]. Genes: peg.3949
- citrate oxaloacetate-lyase (forming acetate from the pro-S carboxymethyl group of citrate) (rxn00265): citrate <=> acetate + oxaloacetate [cytoplasm]. Genes: peg.616 and peg.617

Group: Lyases: carbon-carbon lyases (EC 4.1)
